# Heyndrickxia coagulans CACC 834

Carbohydrate-active enzymes of this genome, by CAZy family (locus or protein name [GenBank protein]).
Taxonomy ID: 1398
Lineage: cellular organisms; Bacteria; Bacillati; Bacillota; Bacilli; Caryophanales; Bacillaceae; Heyndrickxia
Glycoside Hydrolases (GH) in 18 proteins; GlycosylTransferases (GT) in 22 proteins; Carbohydrate Esterases (CE) in 6 proteins; Carbohydrate-Binding Modules (CBM) in 9 proteins

GH1 (2): KNH48_02495 [QWU07043.1]; KNH48_05155 (fragment) [QWU07467.1]
GH13 (3): KNH48_13905 [QWU06490.1]; KNH48_14825 [QWU06634.1]; KNH48_13940 [QWU06497.1]
GH15 (1): KNH48_06970 [QWU07769.1]
GH23 (1): KNH48_04180 [QWU07310.1]
GH25 (2): KNH48_10910 [QWU06060.1]; KNH48_03075 [QWU07134.1]
GH65 (3): KNH48_02525 [QWU07047.1]; KNH48_13935 [QWU06496.1]; KNH48_02645 [QWU07068.1]
GH73 (1): KNH48_02005 [QWU06972.1]
GH170 (1): KNH48_11620 [QWU06156.1]
GHnc (1): KNH48_06515 [QWU07908.1]
GT2 (6): KNH48_01225 [QWU06847.1]; KNH48_10520 [QWU05998.1]; KNH48_01615 [QWU06907.1]; KNH48_03565 [QWU07210.1]; KNH48_03590 [QWU07877.1]; KNH48_13640 [QWU06458.1]
GT4 (5): KNH48_01880 [QWU06953.1]; KNH48_01905 [QWU06957.1]; KNH48_01890 [QWU06954.1]; KNH48_01895 [QWU06955.1]; KNH48_07480 (BshA) [QWU05528.1]
GT5 (1): KNH48_06950 (GlgA) [QWU07766.1]
GT8 (1): KNH48_14730 [QWU06620.1]
GT26 (1): KNH48_02550 [QWU07052.1]
GT28 (2): KNH48_10900 [QWU06058.1]; KNH48_04980 (MurG) [QWU07439.1]
GT35 (1): KNH48_11820 [QWU06186.1]
GT51 (3): KNH48_14370 [QWU06562.1]; KNH48_07420 [QWU07844.1]; KNH48_11040 [QWU06079.1]
GT119 (2): KNH48_10835 [QWU07945.1]; KNH48_04785 [QWU07408.1]
CE4 (4): KNH48_00900 [QWU06810.1]; KNH48_12070 (PdaA) [QWU06221.1]; KNH48_10440 [QWU05987.1]; KNH48_10875 [QWU06054.1]
CE9 (1): KNH48_03215 (NagA) [QWU07152.1]
CE14 (1): KNH48_07485 (Bshb1) [QWU05529.1]
CBM34+GH13 (1): KNH48_13910 [QWU06491.1]
CBM50 (3): KNH48_09035 (SafA) [QWU05784.1]; KNH48_07755 [QWU05576.1]; KNH48_09220 [QWU05815.1]
CBM50+CBM50 (1): KNH48_06235 [QWU07657.1]
CBM50+CBM50+CBM50 (1): KNH48_12850 [QWU06343.1]
CBM50+CBM50+CBM50+CBM50 (1): KNH48_03230 [QWU07155.1]
CBM50+CBM50+CBM50+GH18 (1): KNH48_07930 [QWU05604.1]
CBMnc+GH13 (1): KNH48_06965 (GlgB) [QWU07768.1]